Tetrahydrofolate interconversion in Leishmania orientalis

Class: One-carbon metabolism. Proteins placed by automatic annotation (unreviewed entries).

Member: glycine hydroxymethyltransferase (EC 2.1.2.1). Genes: LSCM4_03999 (A0A836G472), LSCM4_04964 (A0A836H0Z0)
  (6R)-5,10-methylene-5,6,7,8-tetrahydrofolate + glycine + H2O = (6S)-5,6,7,8-tetrahydrofolate + L-serine [RHEA:15481]
Other members. Genes: LSCM4_00683 (A0A836K6S7), LSCM4_02176 (A0A836KG55)
